Selenocompound metabolism - Dichomitus squalens
KEGG pathway dsq00450
Organism: Dichomitus squalens (Eukaryotes > Fungi > Basidiomycetes > Agaricomycetes)
Projected from a reference pathway through KEGG orthologs, so not all of it need apply to this organism.
Class: Metabolism > Metabolism of other amino acids

Reactions:
- Selenate => Adenylyl selenate. ATP + Selenate <=> Diphosphate + Adenylyl selenate (R04929, EC 2.7.7.4). Catalysed by sulfate adenylyltransferase: DICSQDRAFT_132917.
- Se-Methyl-L-selenocysteine => Methaneselenol. Se-Methyl-L-selenocysteine + H2O <=> Pyruvate + Ammonia + Methaneselenol (R09366, EC 4.4.1.1). Catalysed by cystathionine gamma-lyase: DICSQDRAFT_93182.
- L-Selenocysteine => L-Selenocystathionine. O-Phosphorylhomoserine + L-Selenocysteine <=> L-Selenocystathionine + Orthophosphate (R04944, EC 2.5.1.48). Catalysed by cystathionine gamma-synthase: DICSQDRAFT_106505, DICSQDRAFT_140909.
- L-Selenomethionine => Methaneselenol. L-Selenomethionine + H2O <=> Methaneselenol + Ammonia + 2-Oxobutanoate (R04770, EC 4.4.1.1). Catalysed by cystathionine gamma-lyase: DICSQDRAFT_93182.
- L-Selenomethionine => Selenomethionyl-tRNA(Met). ATP + L-Selenomethionine + tRNA(Met) <=> AMP + Diphosphate + Selenomethionyl-tRNA(Met) (R04773, EC 6.1.1.10). Catalysed by methionyl-tRNA synthetase: DICSQDRAFT_146480, DICSQDRAFT_178343.
- L-Selenocysteine => L-Selenocystathionine. O-Succinyl-L-homoserine + L-Selenocysteine <=> L-Selenocystathionine + Succinate (R04946, EC 2.5.1.48). Catalysed by cystathionine gamma-synthase: DICSQDRAFT_106505, DICSQDRAFT_140909.
- Selenite => Hydrogen selenide. Hydrogen selenide + 3 NADP+ + 3 H2O <=> Selenite + 3 NADPH + 5 H+ (R03596, EC 1.8.1.9). Catalysed by thioredoxin reductase (NADPH): DICSQDRAFT_72665.
- Methylselenic acid => Methaneselenol. 2 NADPH + 2 H+ + Methylselenic acid <=> 2 NADP+ + 2 H2O + Methaneselenol (R09372, EC 1.8.1.9). Catalysed by thioredoxin reductase (NADPH): DICSQDRAFT_72665.

Compounds on the reference map, across all species:
Protein; L-Alanine; Hydrogen selenide; Dimethyl selenide; Selenophosphoric acid; L-Selenomethionine; Selenomethionyl-tRNA(Met); Selenite; Adenylyl selenate; L-Selenocysteine; Se-Methyl-L-selenocysteine; Se-Methylselenomethionine; gamma-Glutamyl-Se-methylselenocysteine; Selenate; Selenohomocysteine; L-Selenocystathionine; Methaneselenol; L-Seryl-tRNA(Sec); L-Selenocysteinyl-tRNA(Sec); O-Phosphoseryl-tRNA(Sec); Selenodiglutathione; Glutathioselenol; Trimethylselenonium; 1-Methylseleno-N-acetyl-D-galactosamine; Methylselenic acid; Methylselenopyruvate; Methylselenocysteine Se-oxide
